Glycerophospholipid metabolism in Thermodesulforhabdus norvegica DSM 9990
Subsystem of EMBL GEMs Thermodesulforhabdus norvegica DSM 9990, a genome-scale metabolic model of Thermodesulforhabdus norvegica DSM 9990. It holds 97 reactions and 12 genes.
The model file names no subsystems; reactions are grouped by the subsystem or pathway that their identifiers have in BiGG, VMH, KEGG or MetaCyc, so a group may be only a fragment of its pathway.

- 2-Acyl-sn-glycero-3-phosphoethanolamine (n-C12:0) + ATP + Dodecanoate (n-C12:0) => AMP + Phosphatidylethanolamine (didodecanoyl, n-C12:0) + Diphosphate in the cytosol. 2-acyl-glycerophospho-ethanolamine acyltransferase (n-C12:0), no gene assigned.
- 2-Acyl-sn-glycero-3-phosphoethanolamine (n-C14:1) + ATP + Tetradecenoate (n-C14:1) => AMP + Phosphatidylethanolamine (ditetradec-7-enoyl, n-C14:1) + Diphosphate in the cytosol. 2-acyl-glycerophospho-ethanolamine acyltransferase (n-C14:1), no gene assigned.
- 2-Acyl-sn-glycero-3-phosphoethanolamine (n-C18:0) + ATP + Octadecanoate (n-C18:0) => AMP + Phosphatidylethanolamine (dioctadecanoyl, n-C18:0) + Diphosphate in the cytosol. 2-acyl-glycerophospho-ethanolamine acyltransferase (n-C18:0) (EC 2.3.1.40), no gene assigned.
- 2-Acyl-sn-glycero-3-phosphoethanolamine (n-C18:1) + ATP + Octadecenoate (n-C18:1) => AMP + Phosphatidylethanolamine (dioctadec-11-enoyl, n-C18:1) + Diphosphate in the cytosol. 2-acyl-glycerophospho-ethanolamine acyltransferase (n-C18:1), no gene assigned.
- H+ + Myristoyl-ACP (n-C14:0ACP) + Phosphate => Acyl carrier protein + Tetradecanoyl-phosphate (n-C14:0) in the cytosol. Acyl-(acyl carrier protein):phosphate acyltransferase (C14:0), no gene assigned.
- H2O + Tetradecanoyl-phosphate (n-C14:0) => 2 H+ + Phosphate + Tetradecanoate (n-C14:0) in the cytosol. Acylphosphatase (C14:0), encoded by WP_093394387.1.
- 2-Acyl-sn-glycero-3-phosphoethanolamine (n-C14:0) + ATP + Tetradecanoate (n-C14:0) => AMP + Phosphatidylethanolamine (ditetradecanoyl, n-C14:0) + Diphosphate in the cytosol. 2-acyl-glycerophospho-ethanolamine acyltransferase (n-C14:0), no gene assigned.
- H+ + Palmitoyl-ACP (n-C16:0ACP) + Phosphate => Acyl carrier protein + Hexadecanoyl-phosphate (n-C16:0) in the cytosol. Acyl-(acyl carrier protein):phosphate acyltransferase (C16:0), no gene assigned.
- H2O + Hexadecanoyl-phosphate (n-C16:0) => 2 H+ + Hexadecanoate (n-C16:0) + Phosphate in the cytosol. Acylphosphatase (C16:0), encoded by WP_093394387.1.
- 2-Acyl-sn-glycero-3-phosphoethanolamine (n-C16:0) + ATP + Hexadecanoate (n-C16:0) => AMP + Phosphatidylethanolamine (dihexadecanoyl, n-C16:0) + Diphosphate in the cytosol. 2-acyl-glycerophospho-ethanolamine acyltransferase (n-C16:0) (EC 2.3.1.40), no gene assigned.
- 1,2-Diacyl-sn-glycerol (ditetradecanoyl, n-C14:0) + ATP => ADP + H+ + 1,2-ditetradecanoyl-sn-glycerol 3-phosphate in the cytosol. Diacylglycerol kinase (n-C14:0), no gene assigned.
- CTP + H+ + 1,2-ditetradecanoyl-sn-glycerol 3-phosphate => CDP-1,2-ditetradecanoylglycerol + Diphosphate in the cytosol. CDP-diacylglycerol synthetase (n-C14:0) (EC 2.7.7.41), encoded by WP_093392626.1 or WP_093396015.1.
- CDP-1,2-ditetradecanoylglycerol + Glycerol 3-phosphate => CMP + H+ + Phosphatidylglycerophosphate (ditetradecanoyl, n-C14:0) in the cytosol. Phosphatidylglycerol synthase (n-C14:0), encoded by WP_093394151.1 or WP_093396398.1.
- H2O + Phosphatidylglycerophosphate (ditetradecanoyl, n-C14:0) => Phosphatidylglycerol (ditetradecanoyl, n-C14:0) + Phosphate in the cytosol. Phosphatidylglycerol phosphate phosphatase (n-C14:0), encoded by WP_093393361.1.
- 1,2-Diacyl-sn-glycerol (ditetradec-7-enoyl, n-C14:1) + ATP => ADP + H+ + 1,2-ditetradec-7-enoyl-sn-glycerol 3-phosphate in the cytosol. Diacylglycerol kinase (n-C14:1), no gene assigned.
- CTP + H+ + 1,2-ditetradec-7-enoyl-sn-glycerol 3-phosphate => CDP-1,2-ditetradec-7-enoylglycerol + Diphosphate in the cytosol. CDP-diacylglycerol synthetase (n-C14:1) (EC 2.7.7.41), encoded by WP_093392626.1.
- CDP-1,2-ditetradec-7-enoylglycerol + Glycerol 3-phosphate => CMP + H+ + Phosphatidylglycerophosphate (ditetradec-7-enoyl, n-C14:1) in the cytosol. Phosphatidylglycerol synthase (n-C14:1), encoded by WP_093394151.1 or WP_093396398.1.
- H2O + Phosphatidylglycerophosphate (ditetradec-7-enoyl, n-C14:1) => Phosphatidylglycerol (ditetradec-7-enoyl, n-C14:1) + Phosphate in the cytosol. Phosphatidylglycerol phosphate phosphatase (n-C14:1), encoded by WP_093393361.1.
- 1,2-Diacyl-sn-glycerol (dihexadecanoyl, n-C16:0) + ATP => ADP + H+ + 1,2-dihexadecanoyl-sn-glycerol 3-phosphate in the cytosol. Diacylglycerol kinase (n-C16:0) (EC 2.7.1.107), no gene assigned.
- CTP + H+ + 1,2-dihexadecanoyl-sn-glycerol 3-phosphate => CDP-1,2-dihexadecanoylglycerol + Diphosphate in the cytosol. CDP-diacylglycerol synthetase (n-C16:0) (EC 2.7.7.41), encoded by WP_093392626.1 or WP_093396015.1.
- CDP-1,2-dihexadecanoylglycerol + Glycerol 3-phosphate => CMP + H+ + Phosphatidylglycerophosphate (dihexadecanoyl, n-C16:0) in the cytosol. Phosphatidylglycerol synthase (n-C16:0) (EC 2.7.8.5), encoded by WP_093394151.1 or WP_093396398.1.
- H2O + Phosphatidylglycerophosphate (dihexadecanoyl, n-C16:0) => Phosphatidylglycerol (dihexadecanoyl, n-C16:0) + Phosphate in the cytosol. Phosphatidylglycerol phosphate phosphatase (n-C16:0) (EC 3.1.3.27), encoded by WP_093393361.1.
- 1,2-Diacyl-sn-glycerol (dihexadec-9-enoyl, n-C16:1) + ATP => ADP + H+ + 1,2-dihexadec-9-enoyl-sn-glycerol 3-phosphate in the cytosol. Diacylglycerol kinase (n-C16:1), no gene assigned.
- CTP + H+ + 1,2-dihexadec-9-enoyl-sn-glycerol 3-phosphate => CDP-1,2-dihexadec-9-enoylglycerol + Diphosphate in the cytosol. CDP-diacylglycerol synthetase (n-C16:1) (EC 2.7.7.41), encoded by WP_093392626.1 or WP_093396015.1.
- CDP-1,2-dihexadec-9-enoylglycerol + Glycerol 3-phosphate => CMP + H+ + Phosphatidylglycerophosphate (dihexadec-9-enoyl, n-C16:1) in the cytosol. Phosphatidylglycerol synthase (n-C16:1) (EC 2.7.8.5), encoded by WP_093394151.1 or WP_093396398.1.
- H2O + Phosphatidylglycerophosphate (dihexadec-9-enoyl, n-C16:1) => Phosphatidylglycerol (dihexadec-9-enoyl, n-C16:1) + Phosphate in the cytosol. Phosphatidylglycerol phosphate phosphatase (n-C16:1) (EC 3.1.3.27), encoded by WP_093393361.1.
- CDP-1,2-dihexadec-9-enoylglycerol + L-Serine => CMP + H+ + Phosphatidylserine (dihexadec-9-enoyl, n-C16:1) in the cytosol. Phosphatidylserine syntase (n-C16:1) (EC 2.7.8.8), no gene assigned.
- H+ + Phosphatidylserine (dihexadec-9-enoyl, n-C16:1) => CO2 + Phosphatidylethanolamine (dihexadec-9enoyl, n-C16:1) in the cytosol. Phosphatidylserine decarboxylase (n-C16:1) (EC 4.1.1.65), encoded by WP_093393432.1.
- Dodecanoyl-ACP (n-C12:0ACP) + Glycerol 3-phosphate => 1-dodecanoyl-sn-glycerol 3-phosphate + Acyl carrier protein in the cytosol. Glycerol-3-phosphate acyltransferase (C12:0) (EC 2.3.1.15), encoded by WP_093393605.1 or (WP_093392674.1 and WP_093393605.1).
- 1-dodecanoyl-sn-glycerol 3-phosphate + Dodecanoyl-ACP (n-C12:0ACP) => Acyl carrier protein + 1,2-didodecanoyl-sn-glycerol 3-phosphate in the cytosol. 1-tetradecanoyl-sn-glycerol 3-phosphate O-acyltransferase (n-C12:0) (EC 2.3.1.51), encoded by WP_093395794.1.
- CTP + H+ + 1,2-didodecanoyl-sn-glycerol 3-phosphate => CDP-1,2-didodecanoylglycerol + Diphosphate in the cytosol. CDP-diacylglycerol synthetase (n-C12:0) (EC 2.7.7.41), encoded by WP_093392626.1 or WP_093396015.1.
- CDP-1,2-didodecanoylglycerol + Glycerol 3-phosphate => CMP + H+ + Phosphatidylglycerophosphate (didodecanoyl, n-C12:0) in the cytosol. Phosphatidylglycerol synthase (n-C12:0) (EC 2.7.8.5), encoded by WP_093394151.1 or WP_093396398.1.
- H2O + Phosphatidylglycerophosphate (didodecanoyl, n-C12:0) => Phosphatidylglycerol (didodecanoyl, n-C12:0) + Phosphate in the cytosol. Phosphatidylglycerol phosphate phosphatase (n-C14:0) (EC 3.1.3.27), encoded by WP_093393361.1.
- Glycerol 3-phosphate + Myristoyl-ACP (n-C14:0ACP) => 1-tetradecanoyl-sn-glycerol 3-phosphate + Acyl carrier protein in the cytosol. Glycerol-3-phosphate acyltransferase (C14:0) (EC 2.3.1.15), encoded by WP_093393605.1 or (WP_093392674.1 and WP_093393605.1).
- 1-tetradecanoyl-sn-glycerol 3-phosphate + Myristoyl-ACP (n-C14:0ACP) => Acyl carrier protein + 1,2-ditetradecanoyl-sn-glycerol 3-phosphate in the cytosol. 1-tetradecanoyl-sn-glycerol 3-phosphate O-acyltransferase (n-C14:0) (EC 2.3.1.51), encoded by WP_093395794.1.
- Glycerol 3-phosphate + Cis-tetradec-7-enoyl-[acyl-carrier protein] (n-C14:1) => 1-tetradec-7-enoyl-sn-glycerol 3-phosphate + Acyl carrier protein in the cytosol. Glycerol-3-phosphate acyltransferase (C14:1) (EC 2.3.1.15), encoded by WP_093393605.1 or (WP_093392674.1 and WP_093393605.1).
- 1-tetradec-7-enoyl-sn-glycerol 3-phosphate + Cis-tetradec-7-enoyl-[acyl-carrier protein] (n-C14:1) => Acyl carrier protein + 1,2-ditetradec-7-enoyl-sn-glycerol 3-phosphate in the cytosol. 1-tetradec-7-enoyl-sn-glycerol 3-phosphate O-acyltransferase (n-C14:1) (EC 2.3.1.51), encoded by WP_093395794.1.
- Glycerol 3-phosphate + Palmitoyl-ACP (n-C16:0ACP) => 1-hexadecanoyl-sn-glycerol 3-phosphate + Acyl carrier protein in the cytosol. Glycerol-3-phosphate acyltransferase (C16:0) (EC 2.3.1.15), encoded by WP_093393605.1 or (WP_093392674.1 and WP_093393605.1).
- 1-hexadecanoyl-sn-glycerol 3-phosphate + Palmitoyl-ACP (n-C16:0ACP) => Acyl carrier protein + 1,2-dihexadecanoyl-sn-glycerol 3-phosphate in the cytosol. 1-hexadecanoyl-sn-glycerol 3-phosphate O-acyltransferase (n-C16:0) (EC 2.3.1.51), encoded by WP_093395794.1.
- Glycerol 3-phosphate + Cis-hexadec-9-enoyl-[acyl-carrier protein] (n-C16:1) => 1-hexadec-9-enoyl-sn-glycerol 3-phosphate + Acyl carrier protein in the cytosol. Glycerol-3-phosphate acyltransferase (C16:1) (EC 2.3.1.15), encoded by WP_093393605.1 or (WP_093392674.1 and WP_093393605.1).
- 1-hexadec-9-enoyl-sn-glycerol 3-phosphate + Cis-hexadec-9-enoyl-[acyl-carrier protein] (n-C16:1) => Acyl carrier protein + 1,2-dihexadec-9-enoyl-sn-glycerol 3-phosphate in the cytosol. 1-hexadec-7-enoyl-sn-glycerol 3-phosphate O-acyltransferase (n-C16:1) (EC 2.3.1.51), encoded by WP_093395794.1.
- Glycerol 3-phosphate + Octadecanoyl-ACP (n-C18:0ACP) => 1-octadecanoyl-sn-glycerol 3-phosphate + Acyl carrier protein in the cytosol. Glycerol-3-phosphate acyltransferase (C18:0) (EC 2.3.1.15), encoded by WP_093393605.1 or (WP_093392674.1 and WP_093393605.1).
- 1-octadecanoyl-sn-glycerol 3-phosphate + Octadecanoyl-ACP (n-C18:0ACP) => Acyl carrier protein + 1,2-dioctadecanoyl-sn-glycerol 3-phosphate in the cytosol. 1-octadecanoyl-sn-glycerol 3-phosphate O-acyltransferase (n-C18:0) (EC 2.3.1.51), encoded by WP_093395794.1.
- CTP + H+ + 1,2-dioctadecanoyl-sn-glycerol 3-phosphate => CDP-1,2-dioctadecanoylglycerol + Diphosphate in the cytosol. CDP-diacylglycerol synthetase (n-C18:0) (EC 2.7.7.41), encoded by WP_093392626.1 or WP_093396015.1.
- CDP-1,2-dioctadecanoylglycerol + Glycerol 3-phosphate => CMP + H+ + Phosphatidylglycerophosphate (dioctadecanoyl, n-C18:0) in the cytosol. Phosphatidylglycerol synthase (n-C18:0) (EC 2.7.8.5), encoded by WP_093394151.1 or WP_093396398.1.
- H2O + Phosphatidylglycerophosphate (dioctadecanoyl, n-C18:0) => Phosphatidylglycerol (dioctadecanoyl, n-C18:0) + Phosphate in the cytosol. Phosphatidylglycerol phosphate phosphatase (n-C18:0) (EC 3.1.3.27), encoded by WP_093393361.1.
- Glycerol 3-phosphate + Cis-octadec-11-enoyl-[acyl-carrier protein] (n-C18:1) => 1-octadec-11-enoyl-sn-glycerol 3-phosphate + Acyl carrier protein in the cytosol. Glycerol-3-phosphate acyltransferase (C18:1) (EC 2.3.1.15), encoded by WP_093393605.1 or (WP_093392674.1 and WP_093393605.1).
- 1-octadec-11-enoyl-sn-glycerol 3-phosphate + Cis-octadec-11-enoyl-[acyl-carrier protein] (n-C18:1) => Acyl carrier protein + 1,2-dioctadec-11-enoyl-sn-glycerol 3-phosphate in the cytosol. 1-octadec-7-enoyl-sn-glycerol 3-phosphate O-acyltransferase (n-C18:1) (EC 2.3.1.51), encoded by WP_093395794.1.
- CTP + H+ + 1,2-dioctadec-11-enoyl-sn-glycerol 3-phosphate => CDP-1,2-dioctadec-11-enoylglycerol + Diphosphate in the cytosol. CDP-diacylglycerol synthetase (n-C18:1) (EC 2.7.7.41), encoded by WP_093392626.1 or WP_093396015.1.
- CDP-1,2-dioctadec-11-enoylglycerol + Glycerol 3-phosphate => CMP + H+ + Phosphatidylglycerophosphate (dioctadec-11-enoyl, n-C18:1) in the cytosol. Phosphatidylglycerol synthase (n-C18:1) (EC 2.7.8.5), encoded by WP_093394151.1 or WP_093396398.1.
- H2O + Phosphatidylglycerophosphate (dioctadec-11-enoyl, n-C18:1) => Phosphatidylglycerol (dioctadec-11-enoyl, n-C18:1) + Phosphate in the cytosol. Phosphatidylglycerol phosphate phosphatase (n-C18:1) (EC 3.1.3.27), encoded by WP_093393361.1.
- Glycerol 3-phosphate + NAD+ <=> Dihydroxyacetone phosphate + H+ + NADH in the cytosol. Glycerol-3-phosphate dehydrogenase (NAD) (EC 1.1.1.94), encoded by WP_093393687.1 or WP_093393844.1.
- H2O + Phosphatidylglycerophosphate (didodecanoyl, n-C12:0) => Phosphatidylglycerol (didodecanoyl, n-C12:0) + Phosphate in the periplasm. Phosphatidylglycerol phosphate phosphatase (periplasm, n-C14:0) (EC 3.1.3.27), encoded by WP_093393361.1.
- 2 Phosphatidylglycerol (didodecanoyl, n-C12:0) <=> Cardiolipin (tetradodecanoyl, n-C12:0) + Glycerol in the periplasm. Cardiolipin synthase (periplasmic, n-C12:0), no gene assigned.
- Cardiolipin (tetradodecanoyl, n-C12:0) + H2O => H+ + 1,2-didodecanoyl-sn-glycerol 3-phosphate + Phosphatidylglycerol (didodecanoyl, n-C12:0) in the periplasm. Cardiolipin hydrolase (periplasm, n-C12:0), no gene assigned.
- H2O + 1,2-didodecanoyl-sn-glycerol 3-phosphate => 1-dodecanoyl-sn-glycerol 3-phosphate + Dodecanoate (n-C12:0) + H+ in the periplasm. Phospholipase A2 (phosphatidate, n-C12:0) (periplasm) (EC 3.1.1.4), no gene assigned.
- 1-dodecanoyl-sn-glycerol 3-phosphate + H2O => Dodecanoate (n-C12:0) + Glycerol 3-phosphate + H+ in the periplasm. Lysophospholipase L1 (2-acylglycerophosphotidate, n-C12:0) (periplasm) (EC 3.1.1.5), no gene assigned.
- 2 Phosphatidylglycerol (ditetradecanoyl, n-C14:0) <=> Cardiolipin (tetratetradecanoyl, n-C14:0) + Glycerol in the periplasm. Cardiolipin synthase (periplasmic, n-C14:0), no gene assigned.
- Cardiolipin (tetratetradecanoyl, n-C14:0) + H2O => H+ + 1,2-ditetradecanoyl-sn-glycerol 3-phosphate + Phosphatidylglycerol (ditetradecanoyl, n-C14:0) in the periplasm. Cardiolipin hydrolase (periplasm, n-C14:0), no gene assigned.
- H2O + 1,2-ditetradecanoyl-sn-glycerol 3-phosphate => 1,2-Diacyl-sn-glycerol (ditetradecanoyl, n-C14:0) + Phosphate in the periplasm. Phosphatidate phosphatase (periplasmic, n-C14:0), no gene assigned.
- H2O + 1,2-ditetradecanoyl-sn-glycerol 3-phosphate => 1-tetradecanoyl-sn-glycerol 3-phosphate + H+ + Tetradecanoate (n-C14:0) in the periplasm. Phospholipase A2 (phosphatidate, n-C14:0) (periplasm) (EC 3.1.1.4), no gene assigned.
- 1-tetradecanoyl-sn-glycerol 3-phosphate + H2O => Glycerol 3-phosphate + H+ + Tetradecanoate (n-C14:0) in the periplasm. Lysophospholipase L1 (2-acylglycerophosphotidate, n-C14:0) (periplasm) (EC 3.1.1.5), no gene assigned.
- 2 Phosphatidylglycerol (ditetradec-7-enoyl, n-C14:1) <=> Cardiolipin (tetratetradec-7-enoyl, n-C14:1) + Glycerol in the periplasm. Cardiolipin synthase (periplasmic, n-C14:1), no gene assigned.
- Cardiolipin (tetratetradec-7-enoyl, n-C14:1) + H2O => H+ + 1,2-ditetradec-7-enoyl-sn-glycerol 3-phosphate + Phosphatidylglycerol (ditetradec-7-enoyl, n-C14:1) in the periplasm. Cardiolipin hydrolase (periplasm, n-C14:1), no gene assigned.
- H2O + 1,2-ditetradec-7-enoyl-sn-glycerol 3-phosphate => 1,2-Diacyl-sn-glycerol (ditetradec-7-enoyl, n-C14:1) + Phosphate in the periplasm. Phosphatidate phosphatase (periplasmic, n-C14:1), no gene assigned.
- H2O + 1,2-ditetradec-7-enoyl-sn-glycerol 3-phosphate => 1-tetradec-7-enoyl-sn-glycerol 3-phosphate + H+ + Tetradecenoate (n-C14:1) in the periplasm. Phospholipase A2 (phosphatidate, n-C14:1) (periplasm) (EC 3.1.1.4), no gene assigned.
- 1-tetradec-7-enoyl-sn-glycerol 3-phosphate + H2O => Glycerol 3-phosphate + H+ + Tetradecenoate (n-C14:1) in the periplasm. Lysophospholipase L1 (2-acylglycerophosphotidate, n-C14:1) (periplasm) (EC 3.1.1.5), no gene assigned.
- 2 Phosphatidylglycerol (dihexadecanoyl, n-C16:0) <=> Cardiolipin (tetrahexadecanoyl, n-C16:0) + Glycerol in the periplasm. Cardiolipin synthase (periplasmic, n-C16:0), no gene assigned.
- Cardiolipin (tetrahexadecanoyl, n-C16:0) + H2O => H+ + 1,2-dihexadecanoyl-sn-glycerol 3-phosphate + Phosphatidylglycerol (dihexadecanoyl, n-C16:0) in the periplasm. Cardiolipin hydrolase (periplasm, n-C16:0), no gene assigned.
- H2O + 1,2-dihexadecanoyl-sn-glycerol 3-phosphate => 1,2-Diacyl-sn-glycerol (dihexadecanoyl, n-C16:0) + Phosphate in the periplasm. Phosphatidate phosphatase (periplasmic, n-C16:0) (EC 3.1.3.4), no gene assigned.
- H2O + 1,2-dihexadecanoyl-sn-glycerol 3-phosphate => 1-hexadecanoyl-sn-glycerol 3-phosphate + H+ + Hexadecanoate (n-C16:0) in the periplasm. Phospholipase A2 (phosphatidate, n-C16:0) (periplasm) (EC 3.1.1.4), no gene assigned.
- 1-hexadecanoyl-sn-glycerol 3-phosphate + H2O => Glycerol 3-phosphate + H+ + Hexadecanoate (n-C16:0) in the periplasm. Lysophospholipase L1 (2-acylglycerophosphotidate, n-C16:0) (periplasm) (EC 3.1.1.5), no gene assigned.
- 2 Phosphatidylglycerol (dihexadec-9-enoyl, n-C16:1) <=> Cardiolipin (tetrahexadec-9-enoyl, n-C16:1) + Glycerol in the periplasm. Cardiolipin synthase (periplasmic, n-C16:1), no gene assigned.
- Cardiolipin (tetrahexadec-9-enoyl, n-C16:1) + H2O => H+ + 1,2-dihexadec-9-enoyl-sn-glycerol 3-phosphate + Phosphatidylglycerol (dihexadec-9-enoyl, n-C16:1) in the periplasm. Cardiolipin hydrolase (periplasm, n-C16:1), no gene assigned.
- H2O + 1,2-dihexadec-9-enoyl-sn-glycerol 3-phosphate => 1,2-Diacyl-sn-glycerol (dihexadec-9-enoyl, n-C16:1) + Phosphate in the periplasm. Phosphatidate phosphatase (periplasmic, n-C16:1), no gene assigned.
- H2O + Phosphatidylglycerol (dihexadec-9-enoyl, n-C16:1) => 1-Acyl-sn-glycero-3-phosphoglycerol (n-C16:1) + H+ + Hexadecenoate (n-C16:1) in the periplasm. Phospholipase A2 (phosphatidylglycerol, n-C16:1) (periplasm), no gene assigned.
- 1-Acyl-sn-glycero-3-phosphoglycerol (n-C16:1) + H2O => Glycerophosphoglycerol + H+ + Hexadecenoate (n-C16:1) in the periplasm. Lysophospholipase L1 (2-acylglycerophosphoglycerol, n-C16:1) (periplasm), no gene assigned.
- 2 Phosphatidylglycerol (dioctadecanoyl, n-C18:0) <=> Cardiolipin (tetraoctadecanoyl, n-C18:0) + Glycerol in the periplasm. Cardiolipin synthase (periplasmic, n-C18:0), no gene assigned.
- Cardiolipin (tetraoctadecanoyl, n-C18:0) + H2O => H+ + 1,2-dioctadecanoyl-sn-glycerol 3-phosphate + Phosphatidylglycerol (dioctadecanoyl, n-C18:0) in the periplasm. Cardiolipin hydrolase (periplasm, n-C18:0), no gene assigned.
- H2O + 1,2-dioctadecanoyl-sn-glycerol 3-phosphate => 1-octadecanoyl-sn-glycerol 3-phosphate + H+ + Octadecanoate (n-C18:0) in the periplasm. Phospholipase A2 (phosphatidate, n-C18:0) (periplasm) (EC 3.1.1.4), no gene assigned.
- 1-octadecanoyl-sn-glycerol 3-phosphate + H2O => Glycerol 3-phosphate + H+ + Octadecanoate (n-C18:0) in the periplasm. Lysophospholipase L1 (2-acylglycerophosphotidate, n-C18:0) (periplasm) (EC 3.1.1.5), no gene assigned.
- 2 Phosphatidylglycerol (dioctadec-11-enoyl, n-C18:1) <=> Cardiolipin (tetraoctadec-11-enoyl, n-C18:1) + Glycerol in the periplasm. Cardiolipin synthase (periplasmic, n-C18:1), no gene assigned.
- Cardiolipin (tetraoctadec-11-enoyl, n-C18:1) + H2O => H+ + 1,2-dioctadec-11-enoyl-sn-glycerol 3-phosphate + Phosphatidylglycerol (dioctadec-11-enoyl, n-C18:1) in the periplasm. Cardiolipin hydrolase (periplasm, n-C18:1), no gene assigned.
- H2O + 1,2-dioctadec-11-enoyl-sn-glycerol 3-phosphate => 1-octadec-11-enoyl-sn-glycerol 3-phosphate + H+ + Octadecenoate (n-C18:1) in the periplasm. Phospholipase A2 (phosphatidate, n-C18:1) (periplasm), no gene assigned.
- 1-octadec-11-enoyl-sn-glycerol 3-phosphate + H2O => Glycerol 3-phosphate + H+ + Octadecenoate (n-C18:1) in the periplasm. Lysophospholipase L1 (2-acylglycerophosphotidate, n-C18:1) (periplasm), no gene assigned.
- H2O + Phosphatidylglycerophosphate (ditetradecanoyl, n-C14:0) => Phosphatidylglycerol (ditetradecanoyl, n-C14:0) + Phosphate in the periplasm. Phosphatidylglycerol phosphate phosphatase (periplasm, n-C14:0), encoded by WP_093393361.1.
- H2O + Phosphatidylglycerophosphate (ditetradec-7-enoyl, n-C14:1) => Phosphatidylglycerol (ditetradec-7-enoyl, n-C14:1) + Phosphate in the periplasm. Phosphatidylglycerol phosphate phosphatase (periplasm, n-C14:1), encoded by WP_093393361.1.
- H2O + Phosphatidylglycerophosphate (dihexadecanoyl, n-C16:0) => Phosphatidylglycerol (dihexadecanoyl, n-C16:0) + Phosphate in the periplasm. Phosphatidylglycerol phosphate phosphatase (periplasm, n-C16:0) (EC 3.1.3.27), encoded by WP_093393361.1.
- H2O + Phosphatidylglycerophosphate (dihexadec-9-enoyl, n-C16:1) => Phosphatidylglycerol (dihexadec-9-enoyl, n-C16:1) + Phosphate in the periplasm. Phosphatidylglycerol phosphate phosphatase (periplasm, n-C16:1) (EC 3.1.3.27), encoded by WP_093393361.1.
- H2O + Phosphatidylglycerophosphate (dioctadecanoyl, n-C18:0) => Phosphatidylglycerol (dioctadecanoyl, n-C18:0) + Phosphate in the periplasm. Phosphatidylglycerol phosphate phosphatase (periplasm, n-C18:0) (EC 3.1.3.27), encoded by WP_093393361.1.
- H2O + Phosphatidylglycerophosphate (dioctadec-11-enoyl, n-C18:1) => Phosphatidylglycerol (dioctadec-11-enoyl, n-C18:1) + Phosphate in the periplasm. Phosphatidylglycerol phosphate phosphatase (periplasm, n-C18:1) (EC 3.1.3.27), encoded by WP_093393361.1.
- H2O + Phosphatidylethanolamine (didodecanoyl, n-C12:0) => 2-Acyl-sn-glycero-3-phosphoethanolamine (n-C12:0) + Dodecanoate (n-C12:0) + H+ in the periplasm. Phospholipase A1 (phosphatidylethanolamine, n-C12:0) (periplasm), no gene assigned.
- H2O + Phosphatidylethanolamine (ditetradecanoyl, n-C14:0) => 2-Acyl-sn-glycero-3-phosphoethanolamine (n-C14:0) + H+ + Tetradecanoate (n-C14:0) in the periplasm. Phospholipase A1 (phosphatidylethanolamine, n-C14:0) (periplasm), no gene assigned.
- H2O + Phosphatidylethanolamine (ditetradec-7-enoyl, n-C14:1) => 2-Acyl-sn-glycero-3-phosphoethanolamine (n-C14:1) + H+ + Tetradecenoate (n-C14:1) in the periplasm. Phospholipase A1 (phosphatidylethanolamine, n-C14:1) (periplasm), no gene assigned.
- H2O + Phosphatidylethanolamine (dihexadecanoyl, n-C16:0) => 2-Acyl-sn-glycero-3-phosphoethanolamine (n-C16:0) + H+ + Hexadecanoate (n-C16:0) in the periplasm. Phospholipase A1 (phosphatidylethanolamine, n-C16:0) (periplasm) (EC 3.1.1.32), no gene assigned.
- H2O + Phosphatidylethanolamine (dioctadecanoyl, n-C18:0) => 2-Acyl-sn-glycero-3-phosphoethanolamine (n-C18:0) + H+ + Octadecanoate (n-C18:0) in the periplasm. Phospholipase A1 (phosphatidylethanolamine, n-C18:0) (periplasm) (EC 3.1.1.32), no gene assigned.
- H2O + Phosphatidylethanolamine (dioctadec-11-enoyl, n-C18:1) => 2-Acyl-sn-glycero-3-phosphoethanolamine (n-C18:1) + H+ + Octadecenoate (n-C18:1) in the periplasm. Phospholipase A1 (phosphatidylethanolamine, n-C18:1) (periplasm), no gene assigned.